Organism: Saccharomonospora xinjiangensis XJ-54. Proteins placed by automatic annotation (unreviewed entries).

Member: D-alanine--D-alanine ligase (EC 6.3.2.4). Genes: ddl (SacxiDRAFT_1061, I0UZL9), ddl (SacxiDRAFT_2089, I0V2G8)
  2 D-alanine + ATP = D-alanyl-D-alanine + ADP + phosphate + H(+) [RHEA:11224]
Member: UDP-N-acetylmuramate dehydrogenase (EC 1.3.1.98). Genes: murB (SacxiDRAFT_1766, I0V1K5)
  UDP-N-acetyl-alpha-D-muramate + NADP(+) = UDP-N-acetyl-3-O-(1-carboxyvinyl)-alpha-D-glucosamine + NADPH + H(+) [RHEA:12248]
Member: glutamate racemase (EC 5.1.1.3). Genes: murI (SacxiDRAFT_3244, I0V5P7)
  L-glutamate = D-glutamate [RHEA:12813]
Member: UDP-N-acetylmuramoyl-L-alanine--D-glutamate ligase (EC 6.3.2.9). Genes: murD (SacxiDRAFT_3464, I0V6B3)
  UDP-N-acetyl-alpha-D-muramoyl-L-alanine + D-glutamate + ATP = UDP-N-acetyl-alpha-D-muramoyl-L-alanyl-D-glutamate + ADP + phosphate + H(+) [RHEA:16429]
Member: UDP-N-acetylglucosamine 1-carboxyvinyltransferase (EC 2.5.1.7). Genes: murA (SacxiDRAFT_3204, I0V5K7)
  phosphoenolpyruvate + UDP-N-acetyl-alpha-D-glucosamine = UDP-N-acetyl-3-O-(1-carboxyvinyl)-alpha-D-glucosamine + phosphate [RHEA:18681]
Member: UDP-N-acetylmuramate--L-alanine ligase (EC 6.3.2.8). Genes: murC (SacxiDRAFT_3467, I0V6B6)
  UDP-N-acetyl-alpha-D-muramate + L-alanine + ATP = UDP-N-acetyl-alpha-D-muramoyl-L-alanine + ADP + phosphate + H(+) [RHEA:23372]
Member: UDP-N-acetylmuramoyl-L-alanyl-D-glutamate--2,6-diaminopimelate ligase (EC 6.3.2.13). Genes: murE (SacxiDRAFT_3461, I0V6B0)
  UDP-N-acetyl-alpha-D-muramoyl-L-alanyl-D-glutamate + meso-2,6-diaminopimelate + ATP = UDP-N-acetyl-alpha-D-muramoyl-L-alanyl-gamma-D-glutamyl-meso-2,6-diaminopimelate + ADP + phosphate + H(+) [RHEA:23676]
Member: UDP-N-acetylmuramoyl-tripeptide--D-alanyl-D-alanine ligase (EC 6.3.2.10). Genes: murF (SacxiDRAFT_3462, I0V6B1)
  D-alanyl-D-alanine + UDP-N-acetyl-alpha-D-muramoyl-L-alanyl-gamma-D-glutamyl-meso-2,6-diaminopimelate + ATP = UDP-N-acetyl-alpha-D-muramoyl-L-alanyl-gamma-D-glutamyl-meso-2,6-diaminopimeloyl-D-alanyl-D-alanine + ADP + phosphate + H(+) [RHEA:28374]
Member: phospho-N-acetylmuramoyl-pentapeptide-transferase (EC 2.7.8.13). Genes: mraY (SacxiDRAFT_3463, I0V6B2)
  UDP-N-acetyl-alpha-D-muramoyl-L-alanyl-gamma-D-glutamyl-meso-2,6-diaminopimeloyl-D-alanyl-D-alanine + di-trans,octa-cis-undecaprenyl phosphate = di-trans,octa-cis-undecaprenyl diphospho-N-acetyl-alpha-D-muramoyl-L-alanyl-D-glutamyl-meso-2,6-diaminopimeloyl-D-alanyl-D-alanine + UMP [RHEA:28386]
Member: undecaprenyldiphospho-muramoylpentapeptide beta-N-acetylglucosaminyltransferase (EC 2.4.1.227). Genes: murG (SacxiDRAFT_3466, I0V6B5)
  di-trans,octa-cis-undecaprenyl diphospho-N-acetyl-alpha-D-muramoyl-L-alanyl-D-glutamyl-meso-2,6-diaminopimeloyl-D-alanyl-D-alanine + UDP-N-acetyl-alpha-D-glucosamine = di-trans,octa-cis-undecaprenyl diphospho-[N-acetyl-alpha-D-glucosaminyl-(1->4)]-N-acetyl-alpha-D-muramoyl-L-alanyl-D-glutamyl-meso-2,6-diaminopimeloyl-D-alanyl-D-alanine + UDP + H(+) [RHEA:31227]
Other members. Genes: SacxiDRAFT_2363 (I0V389), SacxiDRAFT_2486 (I0V3K6), SacxiDRAFT_3303 (I0V5V4)

Pathway: peptidoglycan biosynthesis (cell wall biogenesis) in Saccharomonospora xinjiangensis XJ-54.
